One subsystem of Path2Models BMID000000141336, a genome-scale metabolic model of Ricinus communis: 9 reactions and 16 genes.
The model assigns no subsystems; reactions are grouped by the KEGG pathway of their KEGG reaction, so a group may be only a fragment of its pathway. Arrows are two-way because the pipeline did not curate directions.

- UDP + MNXM9315 <=> UDP-N-acetyl-alpha-D-glucosamine(2-) + a 1-phosphatidyl-1D-myo-inositol in the intracellular. R05916_c (EC 2.4.1.198), encoded by LOC8268010 [RCOM_0255010] or LOC8279766 [RCOM_0730400] or RCOM_0923880 or LOC8260903 [RCOM_1592820] or LOC8267569 [RCOM_1197150] or LOC8264878 [RCOM_0545690].
- H2O + MNXM9315 <=> acetate + MNXM7902 in the intracellular. MNXR16366_i (EC 3.5.1.89), encoded by LOC8266989 [RCOM_1185650].
- CoA + MNXM9282 <=> MNXM7902 + palmitoyl-CoA in the intracellular. R05918_c (EC 2.3.-.-), encoded by LOC8267283 [RCOM_1109320].
- Dolichyl phosphate + MNXM9293 <=> Dolichyl phosphate D-mannose + MNXM9282 in the intracellular. R05919_c, encoded by LOC8258772 [RCOM_0614020] or LOC8283404 [RCOM_1264560].
- Dolichyl phosphate D-mannose + MNXM9301 <=> MNXM7903 + Dolichyl phosphate in the intracellular. R05922_c (EC 2.4.1.-), encoded by LOC8287576 [RCOM_1760420].
- sn-glycero-3-phosphoethanolamine zwitterion + MNXM7903 <=> MNXM13348 + 1,2-diacyl-sn-glycerol in the intracellular. MNXR60657_i, encoded by LOC8280269 [RCOM_1442350] or LOC8263162 [RCOM_1203990].
- 1,2-diacyl-sn-glycerol + MNXM9300 <=> sn-glycero-3-phosphoethanolamine zwitterion + MNXM9293 in the intracellular. MNXR59964_i (EC 2.7.-.-), encoded by LOC8280579 [RCOM_0852450].
- sn-glycero-3-phosphoethanolamine zwitterion + MNXM9331 <=> MNXM13363 + 1,2-diacyl-sn-glycerol in the intracellular. MNXR59966_i (EC 2.7.-.-), encoded by LOC8267046 [RCOM_0069700].
- Dolichyl phosphate + MNXM9301 <=> Dolichyl phosphate D-mannose + MNXM9300 in the intracellular. MNXR36237_i (EC 2.4.1.-), encoded by LOC8279625 [RCOM_0628780].

Genes: LOC8268010, LOC8279766, RCOM_0923880, LOC8260903, LOC8267569, LOC8264878, LOC8258772, LOC8283404, LOC8280269, LOC8263162, LOC8266989, LOC8287576, LOC8280579, LOC8267283, LOC8279625, LOC8267046

Subsystem: Glycosylphosphatidylinositol(GPI)-anchor biosynthesis